Pyrimidine metabolism in Caldicellulosiruptor bescii DSM 6725
Subsystem of EMBL GEMs Caldicellulosiruptor bescii DSM 6725, a genome-scale metabolic model of Caldicellulosiruptor bescii DSM 6725. It holds 3 reactions and 3 genes.
The model file names no subsystems; reactions are grouped by the subsystem or pathway that their identifiers have in BiGG, VMH, KEGG or MetaCyc, so a group may be only a fragment of its pathway.

- DCMP + H+ + H2O <-> DUMP + Ammonium in the cytosol. DCMP deaminase (EC 3.5.4.12), encoded by ATHE_RS03155.
- Cytosine + Alpha-D-Ribose 1-phosphate -> Cytidine + Phosphate in the cytosol. Pyrimidine-nucleoside phosphorylase (cytosine) (EC 2.4.2.2), encoded by ATHE_RS08925.
- ITP + Uridine -> H+ + IDP + UMP in the cytosol. Uridine kinase (ITP:Uridine) (EC 2.7.1.48), encoded by ATHE_RS02625.

Genes: ATHE_RS03155, ATHE_RS08925, ATHE_RS02625